MapMan bin: Protein homeostasis > proteolysis > serine-type peptidase activities > chloroplast Clp-type protease complex > chaperone component ClpC
Species: Oryza sativa Kitaake
Database: MapMan bin assignment (PLAZA 5.0)
Identifier: 19.4.2.9.4
Parent bin: Protein homeostasis > proteolysis > serine-type peptidase activities > chloroplast Clp-type protease complex

Genes assigned to this bin (4):
- OsKitaake11g099900
- OsKitaake11g099600
- OsKitaake04g111200
- OsKitaake12g076000
